Pathway: Glycerophospholipid metabolism - Sardina pilchardus (sardine)
KEGG pathway spil00564
Organism: Sardina pilchardus (sardine) (Eukaryotes > Animals > Fishes > other Teleostei)
Genes are placed on KEGG's reference pathway by orthology. The organism may not use every step.
Class: Metabolism > Lipid metabolism

Phosphatidylcholine (PC) biosynthesis, choline => PC (module M00090, complete in this genome)
1. Choline => Choline phosphate. ATP + Choline <=> ADP + Choline phosphate (R01021, EC 2.7.1.32). Catalysed by choline/ethanolamine kinase: chkb (134093778), chka (134094293).
2. Choline phosphate => CDP-choline. CTP + Choline phosphate <=> Diphosphate + CDP-choline (R01890, EC 2.7.7.15). Catalysed by choline-phosphate cytidylyltransferase: pcyt1ba (134066032), pcyt1aa (134069226), pcyt1bb (134080575), pcyt1ab (134099445).
3. CDP-choline => Phosphatidylcholine. CDP-choline + 1,2-Diacyl-sn-glycerol <=> CMP + Phosphatidylcholine (R01321, EC 2.7.8.2). Catalysed by diacylglycerol cholinephosphotransferase: chpt1 (134062108); choline/ethanolamine phosphotransferase: 134087444, cept1b (134092946).

Phosphatidylcholine (PC) biosynthesis, PE => PC (module M00091, complete in this genome)
1. Phosphatidylethanolamine => Phosphatidyl-N-methylethanolamine. S-Adenosyl-L-methionine + Phosphatidylethanolamine <=> S-Adenosyl-L-homocysteine + Phosphatidyl-N-methylethanolamine (R02056, EC 2.1.1.17). Catalysed by phosphatidylethanolamine/phosphatidyl-N-methylethanolamine N-methyltransferase: pemt (134077042).
2. Phosphatidyl-N-methylethanolamine => Phosphatidyl-N-dimethylethanolamine. S-Adenosyl-L-methionine + Phosphatidyl-N-methylethanolamine <=> S-Adenosyl-L-homocysteine + Phosphatidyl-N-dimethylethanolamine (R03424, EC 2.1.1.71). Catalysed by phosphatidylethanolamine/phosphatidyl-N-methylethanolamine N-methyltransferase: pemt.
3. Phosphatidyl-N-dimethylethanolamine => Phosphatidylcholine. S-Adenosyl-L-methionine + Phosphatidyl-N-dimethylethanolamine <=> S-Adenosyl-L-homocysteine + Phosphatidylcholine (R01320, EC 2.1.1.71). Catalysed by phosphatidylethanolamine/phosphatidyl-N-methylethanolamine N-methyltransferase: pemt.

Phosphatidylethanolamine (PE) biosynthesis, ethanolamine => PE (module M00092, complete in this genome)
1. Ethanolamine => Ethanolamine phosphate. ATP + Ethanolamine <=> ADP + Ethanolamine phosphate (R01468, EC 2.7.1.82). Catalysed by choline/ethanolamine kinase: chkb, chka.
2. Ethanolamine phosphate => CDP-ethanolamine. Reaction R02038. No gene is listed for this step.
3. CDP-ethanolamine => Phosphatidylethanolamine. CDP-ethanolamine + 1,2-Diacyl-sn-glycerol <=> CMP + Phosphatidylethanolamine (R02057, EC 2.7.8.1). Catalysed by ethanolaminephosphotransferase: selenoi (134097797); choline/ethanolamine phosphotransferase: 134087444, cept1b.

Phosphatidylethanolamine (PE) biosynthesis, PA => PS => PE (module M00093, partly present)
1. Phosphatidate => CDP-diacylglycerol. CTP + Phosphatidate <=> Diphosphate + CDP-diacylglycerol (R01799, EC 2.7.7.41). Catalysed by phosphatidate cytidylyltransferase: cds2 (134088916), cds1 (134088969).
2. CDP-diacylglycerol => Phosphatidylserine. Reaction R01800. No gene is listed for this step.
3. Phosphatidylserine => Phosphatidylethanolamine. Phosphatidylserine <=> Phosphatidylethanolamine + CO2 (R02055, EC 4.1.1.65). Catalysed by phosphatidylserine decarboxylase: pisd (134101352).

Further reactions
* Choline => Acetylcholine. Acetyl-CoA + Choline <=> CoA + Acetylcholine (R01023, EC 2.3.1.6). Catalysed by choline O-acetyltransferase: chata (134064466), 134070058.
* Acetylcholine => Choline. Acetylcholine + H2O <=> Choline + Acetate (R01026, EC 3.1.1.7). Catalysed by acetylcholinesterase: ache (134060068).
* Choline phosphate => Choline. Choline phosphate + H2O <=> Choline + Orthophosphate (R06871, EC 3.1.3.75). Catalysed by phosphoethanolamine/phosphocholine phosphatase: 134076327, phospho1 (134077447).
* Phosphatidylcholine => Phosphatidate. Phosphatidylcholine + H2O <=> Phosphatidate + Choline (R01310, EC 3.1.4.4). Catalysed by phospholipase D1/2: pld1a (134064229), pld1b (134065746), si:ch211-168k14.2 (134078003), pld2 (134080128); phospholipase D3/4: 134067451, pld3 (134099978).
* Phosphatidate => 1,2-Diacyl-sn-glycerol. Phosphatidate + H2O <=> 1,2-Diacyl-sn-glycerol + Orthophosphate (R02239, EC 3.1.3.4). Catalysed by phospholipid phosphatase: plpp1a (134101425), plpp3 (134102467); phosphatidate phosphatase LPIN: 134066222, lpin1a (134067178), lpin2 (134069575), zgc:123305 (134092603), lpin1b (134098084); diacylglycerol diphosphate phosphatase / phosphatidate phosphatase: plpp4 (134063975), plpp5 (134101113).
* 1,2-Diacyl-sn-glycerol => Phosphatidate. ATP + 1,2-Diacyl-sn-glycerol <=> ADP + Phosphatidate (R02240, EC 2.7.1.107). Catalysed by diacylglycerol kinase (ATP): si:dkey-172j4.3 (134059368), dgki (134061903), 134069364, dgkh (134078075), dgkg (134078416), 134092646, dgke (134094171), dgkzb (134094546), dgkza (134096241), 134099419.
* Phosphatidylcholine => 1-Acyl-sn-glycero-3-phosphocholine. Phosphatidylcholine + H2O <=> 1-Acyl-sn-glycero-3-phosphocholine + Fatty acid (R01315, EC 3.1.1.4). Catalysed by secretory phospholipase A2: proca1 (134099646); calcium-independent phospholipase A2: pla2g6 (134095132); HRAS-like suppressor 3: 134080104.
* 1-Acyl-sn-glycero-3-phosphocholine => Phosphatidylcholine. Acyl-CoA + 1-Acyl-sn-glycero-3-phosphocholine <=> CoA + Phosphatidylcholine (R01318, EC 2.3.1.23). Catalysed by lysophosphatidylcholine acyltransferase / lyso-PAF acetyltransferase: lpcat1 (134072973), 134082269, lpcat2 (134095952); lysophospholipid acyltransferase: lpcat4 (134060313); lysophospholipid acyltransferase 5: lpcat3 (134083242).
* Phosphatidylcholine => 2-Acyl-sn-glycero-3-phosphocholine. Phosphatidylcholine + H2O <=> 2-Acyl-sn-glycero-3-phosphocholine + Fatty acid (R01316, EC 3.1.1.32). Catalysed by HRAS-like suppressor 3: 134080104.
* Phosphatidylcholine => 1-Acyl-sn-glycero-3-phosphocholine. Phosphatidylcholine + Sterol <=> 1-Acyl-sn-glycero-3-phosphocholine + Steryl ester (R02114, EC 2.3.1.43). Catalysed by lecithin-cholesterol acyltransferase: lcat (134093960).
* 1-Acyl-sn-glycero-3-phosphocholine => sn-Glycero-3-phosphocholine. 1-Acyl-sn-glycero-3-phosphocholine + H2O <=> sn-Glycero-3-phosphocholine + Fatty acid (R02746, EC 3.1.1.5). Catalysed by lysophospholipase III: pla2g15 (134093958); lysophospholipid hydrolase: pnpla6 (134078273), pnpla7b (134088609), pnpla7a (134100740).
* sn-Glycero-3-phosphocholine => sn-Glycerol 3-phosphate + Choline. sn-Glycero-3-phosphocholine + H2O <=> Choline + sn-Glycerol 3-phosphate (R01030, EC 3.1.4.2). Catalysed by glycerophosphocholine phosphodiesterase GPCPD1: gpcpd1 (134097294); glycerophosphocholine phosphodiesterase: gdpd5b (134099293).
* sn-Glycerol 3-phosphate <=> Glycerone phosphate. sn-Glycerol 3-phosphate + NAD+ <=> Glycerone phosphate + NADH + H+ (R00842, EC 1.1.1.8). Catalysed by glycerol-3-phosphate dehydrogenase (NAD+): 134062398, gpd1a (134076413), gpd1l (134082555), gpd1b (134092661).
* 1-Acyl-sn-glycerol 3-phosphate => Phosphatidate. Phosphatidate + CoA <=> 1-Acyl-sn-glycerol 3-phosphate + Acyl-CoA (R02241, EC 2.3.1.51). Catalysed by lysophosphatidate acyltransferase: agpat2 (134100649); lysocardiolipin and lysophospholipid acyltransferase: lclat1 (134067164); lysophospholipid acyltransferase 1/2: mboat2a (134067544), mboat1 (134082479), mboat2b (134098457); lysophosphatidic acid acyltransferase / lysophosphatidylinositol acyltransferase: agpat4 (134064049), agpat3 (134071532); lysophosphatidiate acyltransferase: agpat5 (134063433).
* sn-Glycerol 3-phosphate => 1-Acyl-sn-glycerol 3-phosphate. sn-Glycerol 3-phosphate + Acyl-CoA <=> 1-Acyl-sn-glycerol 3-phosphate + CoA (R00851, EC 2.3.1.15). Catalysed by glycerol-3-phosphate O-acyltransferase 1/2: gpam (134062540), gpat2 (134089537).
* CDP-glycerol => sn-Glycerol 3-phosphate. CDP-glycerol + H2O <=> CMP + sn-Glycerol 3-phosphate (R00855, EC 3.6.1.16). Catalysed by manganese-dependent ADP-ribose/CDP-alcohol diphosphatase: adprm (134069812).
* Phosphatidylcholine => Phosphatidylserine. Phosphatidylcholine + L-Serine <=> Phosphatidylserine + Choline (R07377). Catalysed by phosphatidylserine synthase 1: ptdss1b (134072723), ptdss1a (134082366).
* Phosphatidylserine => 2-Acyl-sn-glycero-3-phosphoserine. Phosphatidylserine + H2O <=> 2-Acyl-sn-glycero-3-phosphoserine + Fatty acid (R04034, EC 3.1.1.111, 3.1.1.32). Catalysed by phosphatidylserine sn-1 acylhydrolase: pla1a (134078498); HRAS-like suppressor 3: 134080104.
* 2-Acyl-sn-glycero-3-phosphocholine => sn-Glycero-3-phosphocholine. 2-Acyl-sn-glycero-3-phosphocholine + H2O <=> sn-Glycero-3-phosphocholine + Fatty acid (R02747, EC 3.1.1.5). Catalysed by lysophospholipase II: lypla2 (134073214); lysophospholipid hydrolase: pnpla6, pnpla7b, pnpla7a.
* Phosphatidylethanolamine => Phosphatidate. Phosphatidylethanolamine + H2O <=> Ethanolamine + Phosphatidate (R02051, EC 3.1.4.4). Catalysed by phospholipase D1/2: pld1a, pld1b, si:ch211-168k14.2, pld2; phospholipase D3/4: 134067451, pld3.
* Phosphatidylethanolamine => Ethanolamine phosphate + 1,2-Diacyl-sn-glycerol. Phosphatidylethanolamine + H2O <=> 1,2-Diacyl-sn-glycerol + Ethanolamine phosphate (R02052, EC 3.1.4.62). Catalysed by sphingomyelin synthase / ceramide phosphoethanolamine synthase / phosphatidylethanolamine phospholipase C: 134059920, sgms1a (134063638), sgms1b (134070129), sgms2a (134076300).
* Ethanolamine phosphate => Acetaldehyde. Ethanolamine phosphate + H2O <=> Acetaldehyde + Ammonia + Orthophosphate (R00748, EC 4.2.3.2). Catalysed by ethanolamine-phosphate phospho-lyase: etnppl (134059432).
* Ethanolamine phosphate => N-Methylethanolamine phosphate. S-Adenosyl-L-methionine + Ethanolamine phosphate <=> S-Adenosyl-L-homocysteine + N-Methylethanolamine phosphate (R02037, EC 2.1.1.103). Catalysed by phosphoethanolamine N-methyltransferase: pmt (134068335).
* N-Methylethanolamine phosphate => Phosphodimethylethanolamine. S-Adenosyl-L-methionine + N-Methylethanolamine phosphate <=> S-Adenosyl-L-homocysteine + Phosphodimethylethanolamine (R06868, EC 2.1.1.103). Catalysed by phosphoethanolamine N-methyltransferase: pmt.
* Phosphodimethylethanolamine => Choline phosphate. S-Adenosyl-L-methionine + Phosphodimethylethanolamine <=> S-Adenosyl-L-homocysteine + Choline phosphate (R06869, EC 2.1.1.103). Catalysed by phosphoethanolamine N-methyltransferase: pmt.
* Ethanolamine phosphate => Ethanolamine. Ethanolamine phosphate + H2O <=> Ethanolamine + Orthophosphate (R06870, EC 3.1.3.75). Catalysed by phosphoethanolamine/phosphocholine phosphatase: 134076327, phospho1.
* Phosphatidylethanolamine => 1-Acyl-sn-glycero-3-phosphoethanolamine. Phosphatidylethanolamine + H2O <=> 1-Acyl-sn-glycero-3-phosphoethanolamine + Fatty acid (R02053, EC 3.1.1.4). Catalysed by secretory phospholipase A2: proca1; calcium-independent phospholipase A2: pla2g6; HRAS-like suppressor 3: 134080104.
* 1-Acyl-sn-glycero-3-phosphoethanolamine => sn-Glycero-3-phosphoethanolamine. 1-Acyl-sn-glycero-3-phosphoethanolamine + H2O <=> Fatty acid + sn-Glycero-3-phosphoethanolamine (R03416, EC 3.1.1.5). Catalysed by lysophospholipid hydrolase: pnpla6, pnpla7b, pnpla7a.
* sn-Glycero-3-phosphoethanolamine => Ethanolamine + sn-Glycerol 3-phosphate. sn-Glycero-3-phosphoethanolamine + H2O <=> Ethanolamine + sn-Glycerol 3-phosphate (R01470, EC 3.1.4.2). Catalysed by glycerophosphocholine phosphodiesterase GPCPD1: gpcpd1; glycerophosphocholine phosphodiesterase: gdpd5b.
* 1-Acyl-sn-glycero-3-phosphoethanolamine => Phosphatidylethanolamine. Phosphatidylethanolamine + CoA <=> 1-Acyl-sn-glycero-3-phosphoethanolamine + Acyl-CoA (R04480, EC 2.3.1.23). Catalysed by lysophospholipid acyltransferase: lpcat4; lysophospholipid acyltransferase 5: lpcat3; lysophospholipid acyltransferase 1/2: mboat2a, mboat1, mboat2b.
* Phosphatidylethanolamine => 2-Acyl-sn-glycero-3-phosphoethanolamine. Phosphatidylethanolamine + H2O <=> 2-Acyl-sn-glycero-3-phosphoethanolamine + Fatty acid (R02054, EC 3.1.1.32). Catalysed by HRAS-like suppressor 3: 134080104.
* 2-Acyl-sn-glycero-3-phosphoethanolamine => sn-Glycero-3-phosphoethanolamine. 2-Acyl-sn-glycero-3-phosphoethanolamine + H2O <=> Fatty acid + sn-Glycero-3-phosphoethanolamine (R03417, EC 3.1.1.5). Catalysed by lysophospholipase II: lypla2; lysophospholipid hydrolase: pnpla6, pnpla7b, pnpla7a.
* Phosphatidylethanolamine => Phosphatidylserine. Phosphatidylethanolamine + L-Serine <=> Phosphatidylserine + Ethanolamine (R07376, EC 2.7.8.29). Catalysed by phosphatidylserine synthase 2: ptdss2 (134093636).
* CDP-diacylglycerol => Phosphatidylglycerophosphate. CDP-diacylglycerol + sn-Glycerol 3-phosphate <=> CMP + Phosphatidylglycerophosphate (R01801, EC 2.7.8.5). Catalysed by CDP-diacylglycerol---glycerol-3-phosphate 3-phosphatidyltransferase: 134069938.
* CDP-diacylglycerol + Phosphatidylglycerol => Cardiolipin. Phosphatidylglycerol + CDP-diacylglycerol <=> Cardiolipin + CMP (R02030, EC 2.7.8.41). Catalysed by cardiolipin synthase (CMP-forming): crls1 (134067297).
* Monolysocardiolipin => Cardiolipin. Acyl-CoA + Monolysocardiolipin <=> CoA + Cardiolipin (R09037, EC 2.3.1.-). Catalysed by monolysocardiolipin acyltransferase: tafazzin (134087490); lysocardiolipin and lysophospholipid acyltransferase: lclat1.
* CDP-diacylglycerol => 1-Phosphatidyl-D-myo-inositol. CDP-diacylglycerol + myo-Inositol <=> CMP + 1-Phosphatidyl-D-myo-inositol (R01802, EC 2.7.8.11). Catalysed by CDP-diacylglycerol--inositol 3-phosphatidyltransferase: cdipt (134070353).
* 1-Acylglycerophosphoinositol => 1-Phosphatidyl-D-myo-inositol. Acyl-CoA + 1-Acylglycerophosphoinositol <=> CoA + 1-Phosphatidyl-D-myo-inositol (R09034, EC 2.3.1.-). Catalysed by lysocardiolipin and lysophospholipid acyltransferase: lclat1; lysophospholipid acyltransferase 7: mboat7 (134082442); lysophosphatidic acid acyltransferase / lysophosphatidylinositol acyltransferase: agpat4, agpat3.
* 1-Acyl-sn-glycero-3-phosphoserine => Phosphatidylserine. Acyl-CoA + 1-Acyl-sn-glycero-3-phosphoserine <=> CoA + Phosphatidylserine (R09035, EC 2.3.1.-). Catalysed by lysophospholipid acyltransferase: lpcat4; lysophospholipid acyltransferase 5: lpcat3; lysophospholipid acyltransferase 1/2: mboat2a, mboat1, mboat2b.
* 1-Acyl-sn-glycero-3-phosphoglycerol => Phosphatidylglycerol. Acyl-CoA + 1-Acyl-sn-glycero-3-phosphoglycerol <=> CoA + Phosphatidylglycerol (R09036, EC 2.3.1.-). Catalysed by lysophosphatidylcholine acyltransferase / lyso-PAF acetyltransferase: lpcat1, 134082269, lpcat2; lysophospholipid acyltransferase: lpcat4; lysocardiolipin and lysophospholipid acyltransferase: lclat1; lysophosphatidylglycerol acyltransferase 1: lpgat1 (134097901).

Modules complete in this genome
* Phosphatidylcholine (PC) biosynthesis, choline => PC (M00090)
* Phosphatidylcholine (PC) biosynthesis, PE => PC (M00091)
* Phosphatidylethanolamine (PE) biosynthesis, ethanolamine => PE (M00092)
